Methionine and cysteine metabolism in Lactobacillus dextrinicus DSM 20335
Subsystem of AGORA2 Lactobacillus dextrinicus DSM 20335, a genome-scale metabolic model of Lactobacillus dextrinicus DSM 20335, version 2.01. It holds 8 reactions and 8 genes.
Reactions are grouped by the subsystem they have in other AGORA2 strains.

- S-Adenosyl-L-homocysteine + H2O <-> Adenine + S-Ribosyl-L-homocysteine in the cytoplasm. S-adenosylhomocysteine nucleosidase reversible (EC 3.2.2.9), encoded by FC84_RS07945 and FC84_RS07945.
- H2O + S-Ribosyl-L-homocysteine -> L-homocysteine + D-ribose in the cytoplasm. ribosylhomocysteinase (EC 4.4.1.21), no gene assigned.
- O-Acetyl-L-serine + Hydrogen sulfide -> Acetate + L-cysteine + H+ in the cytoplasm. cysteine synthase (EC 2.5.1.47), encoded by FC84_RS08315.
- O-Acetyl-L-serine + Reduced thioredoxin + thiosulfate(2-) <-> Acetate + L-cysteine + H+ + Sulfite + Oxidized thioredoxin in the cytoplasm. cysteine synthase (Thiosulfate) (EC 2.5.1.47), encoded by FC84_RS08315.
- L-Methionine Sulfoxide + Reduced thioredoxin <-> H2O + L-methionine + Oxidized thioredoxin in the cytoplasm. L-methionine-S-oxide reductase, reversible (EC 1.8.4.13, 1.8.4.14), encoded by FC84_RS03210 or FC84_RS00840.
- ATP + H2O + L-methionine -> S-Adenosyl-L-methionine + phosphate + Diphosphate in the cytoplasm. Methionine Adenosyltransferase (EC 2.5.1.6), encoded by FC84_RS08640.
- L-homoserine + Succinyl-CoA -> CoA + O-Succinyl-L-homoserine in the cytoplasm. homoserine O-succinyltransferase (EC 2.3.1.46), encoded by FC84_RS08320.
- L-serine -> Ammonium + Pyruvate in the cytoplasm. L-Serine Ammonia-Lyase Ec:4.3.1.17, encoded by FC84_RS05345 and FC84_RS05350.